A KEGG organism pathway
Organism: Nicotiana tomentosiformis (Eukaryotes > Plants > Eudicots > Nightshade family)
Genes are placed on KEGG's reference pathway by orthology. The organism may not use every step.

## Reactions
* Formononetin => 2'-Hydroxyformononetin. Formononetin + [Reduced NADPH---hemoprotein reductase] + Oxygen <=> 2'-Hydroxyformononetin + [Oxidized NADPH---hemoprotein reductase] + H2O (R06560, EC 1.14.14.89, 1.14.14.90). Catalysed by isoflavone/4'-methoxyisoflavone 2'-hydroxylase: 104120546.
* Daidzein => 2'-Hydroxydaidzein. Daidzein + [Reduced NADPH---hemoprotein reductase] + Oxygen <=> 2'-Hydroxydaidzein + [Oxidized NADPH---hemoprotein reductase] + H2O (R06606, EC 1.14.14.90). Catalysed by isoflavone/4'-methoxyisoflavone 2'-hydroxylase: 104120546.
* Pseudobaptigenin => 2',7-Dihydroxy-4',5'-methylenedioxyisoflavone. Pseudobaptigenin + [Reduced NADPH---hemoprotein reductase] + Oxygen <=> 2',7-Dihydroxy-4',5'-methylenedioxyisoflavone + [Oxidized NADPH---hemoprotein reductase] + H2O (R07746, EC 1.14.14.90). Catalysed by isoflavone/4'-methoxyisoflavone 2'-hydroxylase: 104120546.
* Biochanin A => 2'-Hydroxybiochanin A. Biochanin A + [Reduced NADPH---hemoprotein reductase] + Oxygen <=> 2'-Hydroxybiochanin A + [Oxidized NADPH---hemoprotein reductase] + H2O (R06561, EC 1.14.14.90). Catalysed by isoflavone/4'-methoxyisoflavone 2'-hydroxylase: 104120546.
* Genistein => 2'-Hydroxygenistein. Genistein + [Reduced NADPH---hemoprotein reductase] + Oxygen <=> 2'-Hydroxygenistein + [Oxidized NADPH---hemoprotein reductase] + H2O (R06607, EC 1.14.14.90). Catalysed by isoflavone/4'-methoxyisoflavone 2'-hydroxylase: 104120546.

This pathway is Isoflavonoid biosynthesis - Nicotiana tomentosiformis.
KEGG pathway nto00943
Class: Metabolism > Biosynthesis of other secondary metabolites
